Dimethylallyl diphosphate biosynthesis in Snodgrassella alvi

Class: Isoprenoid biosynthesis. Proteins placed by automatic annotation (unreviewed entries).

Sub-pathway: dimethylallyl diphosphate from (2E)-4-hydroxy-3-methylbutenyl diphosphate
Step 1 of 1: 4-hydroxy-3-methylbut-2-enyl diphosphate reductase (EC 1.17.7.4). Genes: ispH (BHC54_06610, A0A2N9X4W9)
  dimethylallyl diphosphate + 2 oxidized [2Fe-2S]-[ferredoxin] + H2O = (2E)-4-hydroxy-3-methylbut-2-enyl diphosphate + 2 reduced [2Fe-2S]-[ferredoxin] + 2 H(+) [RHEA:24825]
  isopentenyl diphosphate + 2 oxidized [2Fe-2S]-[ferredoxin] + H2O = (2E)-4-hydroxy-3-methylbut-2-enyl diphosphate + 2 reduced [2Fe-2S]-[ferredoxin] + 2 H(+) [RHEA:24488]
